# Multi-process regulation > TOR (Target Of Rapamycin) signalling > TOR kinase substrates

Organism: Vaccinium macrocarpon
Source: MapMan bin assignment (PLAZA 5.0)

Multi-process regulation > TOR (Target Of Rapamycin) signalling > TOR kinase substrates > TOR-dependent ribosomal protein S6 kinase (S6K) (1):
- vmacro19342

Multi-process regulation > TOR (Target Of Rapamycin) signalling > TOR kinase substrates > S6K-dependent protein translation regulator (MRF) (2):
vmacro19722, vmacro19256

Identifier: 27.10.2
Parent bin: Multi-process regulation > TOR (Target Of Rapamycin) signalling
Child terms with annotated genes: Multi-process regulation > TOR (Target Of Rapamycin) signalling > TOR kinase substrates > TOR-dependent ribosomal protein S6 kinase (S6K) (1); Multi-process regulation > TOR (Target Of Rapamycin) signalling > TOR kinase substrates > S6K-dependent protein translation regulator (MRF) (2)
